# Valine, leucine and isoleucine biosynthesis - Pseudoalteromonas sp. MT33b
KEGG pathway psmb00290
Organism: Pseudoalteromonas sp. MT33b (Prokaryotes > Bacteria > other Gammaproteobacteria > Pseudoalteromonas)
The steps and any description are KEGG's general ones. This genome's genes are matched to them by orthology.
Class: Metabolism > Amino acid metabolism

Valine/isoleucine biosynthesis, pyruvate => valine / 2-oxobutanoate => isoleucine (module M00019, complete in this genome):
(1) Pyruvate => (S)-2-Acetolactate. (S)-2-Acetolactate + CO2 <=> 2 Pyruvate (R00226, EC 2.2.1.6). Catalysed by acetolactate synthase I/II/III large subunit: H3302_01765, H3302_19130; acetolactate synthase I/III small subunit: ilvN (H3302_19125); acetolactate synthase II small subunit: ilvM (H3302_01770).
(2) (S)-2-Acetolactate <=> 3-Hydroxy-3-methyl-2-oxobutanoic acid (R05071, EC 1.1.1.86). Catalysed by ketol-acid reductoisomerase: ilvC (H3302_10510).
(3) 3-Hydroxy-3-methyl-2-oxobutanoic acid <=> (R)-2,3-Dihydroxy-3-methylbutanoate. (R)-2,3-Dihydroxy-3-methylbutanoate + NADP+ <=> 3-Hydroxy-3-methyl-2-oxobutanoic acid + NADPH + H+ (R04440, EC 1.1.1.86). Catalysed by ketol-acid reductoisomerase: ilvC.
Alternative to steps 2-3: (S)-2-Acetolactate => (R)-2,3-Dihydroxy-3-methylbutanoate. (R)-2,3-Dihydroxy-3-methylbutanoate + NADP+ <=> (S)-2-Acetolactate + NADPH + H+ (R04439, EC 1.1.1.86). Catalysed by ketol-acid reductoisomerase: ilvC.
(4) (R)-2,3-Dihydroxy-3-methylbutanoate => 3-Methyl-2-oxobutanoic acid. (R)-2,3-Dihydroxy-3-methylbutanoate <=> 3-Methyl-2-oxobutanoic acid + H2O (R04441, EC 4.2.1.9). Catalysed by dihydroxy-acid dehydratase: ilvD (H3302_01775).
(5) 3-Methyl-2-oxobutanoic acid => L-Valine. L-Valine + 2-Oxoglutarate <=> 3-Methyl-2-oxobutanoic acid + L-Glutamate (R01214, EC 2.6.1.42). Catalysed by branched-chain amino acid aminotransferase: H3302_09145.
(6) New starting compound: 2-Oxobutanoate => (S)-2-Aceto-2-hydroxybutanoate. Pyruvate + 2-Oxobutanoate <=> (S)-2-Aceto-2-hydroxybutanoate + CO2 (R08648, EC 2.2.1.6). Catalysed by acetolactate synthase I/II/III large subunit: H3302_01765, H3302_19130; acetolactate synthase I/III small subunit: ilvN; acetolactate synthase II small subunit: ilvM.
(7) (S)-2-Aceto-2-hydroxybutanoate <=> (R)-3-Hydroxy-3-methyl-2-oxopentanoate (R05069, EC 1.1.1.86). Catalysed by ketol-acid reductoisomerase: ilvC.
(8) (R)-3-Hydroxy-3-methyl-2-oxopentanoate <=> (R)-2,3-Dihydroxy-3-methylpentanoate. (R)-2,3-Dihydroxy-3-methylpentanoate + NADP+ <=> (R)-3-Hydroxy-3-methyl-2-oxopentanoate + NADPH + H+ (R05068, EC 1.1.1.86). Catalysed by ketol-acid reductoisomerase: ilvC.
(9) (R)-2,3-Dihydroxy-3-methylpentanoate => (S)-3-Methyl-2-oxopentanoic acid. (R)-2,3-Dihydroxy-3-methylpentanoate <=> (S)-3-Methyl-2-oxopentanoic acid + H2O (R05070, EC 4.2.1.9). Catalysed by dihydroxy-acid dehydratase: ilvD.
(10) (S)-3-Methyl-2-oxopentanoic acid => L-Isoleucine. L-Isoleucine + 2-Oxoglutarate <=> (S)-3-Methyl-2-oxopentanoic acid + L-Glutamate (R02199, EC 2.6.1.42). Catalysed by branched-chain amino acid aminotransferase: H3302_09145.

Leucine biosynthesis, 2-oxoisovalerate => 2-oxoisocaproate (module M00432, complete in this genome):
(1) 3-Methyl-2-oxobutanoic acid + Acetyl-CoA => alpha-Isopropylmalate. alpha-Isopropylmalate + CoA <=> Acetyl-CoA + 3-Methyl-2-oxobutanoic acid + H2O (R01213, EC 2.3.3.13). Catalysed by 2-isopropylmalate synthase: leuA (H3302_15200).
(2) alpha-Isopropylmalate <=> (2R,3S)-3-Isopropylmalate. alpha-Isopropylmalate <=> 2-Isopropylmaleate + H2O (R03968, EC 4.2.1.33). Catalysed by 3-isopropylmalate/(R)-2-methylmalate dehydratase large subunit: leuC (H3302_15190); 3-isopropylmalate/(R)-2-methylmalate dehydratase small subunit: leuD (H3302_15185). Then: (2R,3S)-3-Isopropylmalate <=> 2-Isopropylmaleate + H2O (R04001, EC 4.2.1.33). Catalysed by 3-isopropylmalate/(R)-2-methylmalate dehydratase large subunit: leuC; 3-isopropylmalate/(R)-2-methylmalate dehydratase small subunit: leuD.
(3) (2R,3S)-3-Isopropylmalate => 4-Methyl-2-oxopentanoate. (2R,3S)-3-Isopropylmalate + NAD+ <=> (2S)-2-Isopropyl-3-oxosuccinate + NADH + H+ (R04426, EC 1.1.1.85). Catalysed by 3-isopropylmalate dehydrogenase: leuB (H3302_15195). Then: 4-Methyl-2-oxopentanoate + CO2 <=> (2S)-2-Isopropyl-3-oxosuccinate (R01652). Non-enzymatic.

Isoleucine biosynthesis, pyruvate => 2-oxobutanoate (module M00535, partly present):
(1) Pyruvate => (R)-2-Methylmalate. Reaction R07399. No gene is listed for this step.
(2) (R)-2-Methylmalate => 2-Methylmaleate. (R)-2-Methylmalate <=> 2-Methylmaleate + H2O (R03896, EC 4.2.1.35). Catalysed by 3-isopropylmalate/(R)-2-methylmalate dehydratase large subunit: leuC; 3-isopropylmalate/(R)-2-methylmalate dehydratase small subunit: leuD.
(3) 2-Methylmaleate => D-erythro-3-Methylmalate. 2-Methylmaleate + H2O <=> D-erythro-3-Methylmalate (R03898, EC 4.2.1.35). Catalysed by 3-isopropylmalate/(R)-2-methylmalate dehydratase large subunit: leuC; 3-isopropylmalate/(R)-2-methylmalate dehydratase small subunit: leuD.
(4) D-erythro-3-Methylmalate => 2-Oxobutanoate. 2-Oxobutanoate + CO2 + NADH + H+ <=> D-erythro-3-Methylmalate + NAD+ (R00994, EC 1.1.1.85). Catalysed by 3-isopropylmalate dehydrogenase: leuB.

Further reactions:
L-Threonine => 2-Oxobutanoate. L-Threonine <=> 2-Oxobutanoate + Ammonia (R00996, EC 4.3.1.19). Catalysed by threonine dehydratase: ilvA (H3302_01780).
3-Methyl-2-oxobutanoic acid <=> L-Valine. L-Valine + Pyruvate <=> 3-Methyl-2-oxobutanoic acid + L-Alanine (R01215, EC 2.6.1.66). Catalysed by alanine-synthesizing transaminase: H3302_06745.
3-Methyl-2-oxobutanoic acid => L-Valine. L-Valine + H2O + NAD+ <=> 3-Methyl-2-oxobutanoic acid + Ammonia + NADH + H+ (R01434, EC 1.4.1.9). Catalysed by leucine dehydrogenase: H3302_09840.
(S)-3-Methyl-2-oxopentanoic acid => L-Isoleucine. L-Isoleucine + NAD+ + H2O <=> (S)-3-Methyl-2-oxopentanoic acid + Ammonia + NADH + H+ (R02196, EC 1.4.1.9). Catalysed by leucine dehydrogenase: H3302_09840.
L-Leucine <=> 4-Methyl-2-oxopentanoate. L-Leucine + H2O + NAD+ <=> 4-Methyl-2-oxopentanoate + Ammonia + NADH + H+ (R01088, EC 1.4.1.9). Catalysed by leucine dehydrogenase: H3302_09840.
L-Leucine <=> 4-Methyl-2-oxopentanoate. L-Leucine + 2-Oxoglutarate <=> 4-Methyl-2-oxopentanoate + L-Glutamate (R01090, EC 2.6.1.42). Catalysed by branched-chain amino acid aminotransferase: H3302_09145.

Compounds on the reference map, across all species:
Pyruvate; Acetyl-CoA; 2-Oxobutanoate; L-Leucine; 3-Methyl-2-oxobutanoic acid; L-Valine; L-Threonine; 4-Methyl-2-oxopentanoate; L-Isoleucine; (S)-3-Methyl-2-oxopentanoic acid; 2-Methylmaleate; alpha-Isopropylmalate; (R)-2-Methylmalate; 2-Isopropylmaleate; 3-Hydroxy-3-methyl-2-oxobutanoic acid; (2S)-2-Isopropyl-3-oxosuccinate; (R)-2,3-Dihydroxy-3-methylbutanoate; (2R,3S)-3-Isopropylmalate; (S)-2-Aceto-2-hydroxybutanoate; (R)-2,3-Dihydroxy-3-methylpentanoate; (S)-2-Acetolactate; D-erythro-3-Methylmalate; (R)-3-Hydroxy-3-methyl-2-oxopentanoate

Modules complete in this genome:
Valine/isoleucine biosynthesis, pyruvate => valine / 2-oxobutanoate => isoleucine (M00019)
Isoleucine biosynthesis, threonine => 2-oxobutanoate => isoleucine (M00570)
Leucine biosynthesis, 2-oxoisovalerate => 2-oxoisocaproate (M00432)

Related pathways:
Glycine, serine and threonine metabolism; Valine, leucine and isoleucine degradation; Pyruvate metabolism
